EMBL GEMs Riemerella anatipestifer ATCC 11845 DSM 15868: Cofactor and Prosthetic Group Biosynthesis
Organism: Riemerella anatipestifer ATCC 11845 DSM 15868
94 reactions and 77 genes.
The model file names no subsystems; reactions are grouped by the subsystem or pathway that their identifiers have in BiGG, VMH, KEGG or MetaCyc, so a group may be only a fragment of its pathway.

1. 4-aminobenzoate synthase (ADCL), EC 4.1.3.38
   4-amino-4-deoxychorismate => 4-Aminobenzoate + H+ + Pyruvate  (cytosol)
   Genes: mltG [WP_004919989_1]

2. Dihydropteroate synthase (DHPS2), EC 2.5.1.15
   4-Aminobenzoate + 6-hydroxymethyl-dihydropterin pyrophosphate => Dihydropteroate + Diphosphate  (cytosol)
   Genes: folP [WP_013446830_1]

3. Dihydrofolate synthase (DHFS), EC 6.3.2.17
   ATP + Dihydropteroate + L-Glutamate => ADP + 7,8-Dihydrofolate + H+ + Phosphate  (cytosol)
   Genes: RIEAN_RS06580 [WP_004916273_1] or folP [WP_013446830_1]

4. Dihydrofolate reductase (DHFR), EC 1.5.1.3
   7,8-Dihydrofolate + H+ + NADPH <=> NADP+ + 5,6,7,8-Tetrahydrofolate  (cytosol)
   Genes: RIEAN_RS03675 [WP_004918315_1]

5. 1-deoxy-D-xylulose 5-phosphate synthase (DXPS), EC 2.2.1.7
   Glyceraldehyde 3-phosphate + H+ + Pyruvate => CO2 + 1-deoxy-D-xylulose 5-phosphate  (cytosol)

6. Pyridoxine 5'-phosphate synthase (PDX5PS)
   1-deoxy-D-xylulose 5-phosphate + NAD+ + O-Phospho-4-hydroxy-L-threonine => CO2 + H+ + 2 H2O + NADH + Pyridoxine 5'-phosphate + Phosphate  (cytosol)
   Genes: pdxA [WP_004917146_1] or (pdxA [WP_004917146_1] and RIEAN_RS02860 [WP_004920391_1])

7. Pyridoxine 5'-phosphate oxidase (PDX5POi), EC 1.4.3.5
   O2 + Pyridoxine 5'-phosphate => Hydrogen peroxide + Pyridoxal 5'-phosphate  (cytosol)
   Genes: pdxH [WP_004920279_1]

8. D-alanine transaminase (ALATA_D2)
   D-Alanine + Pyridoxal 5'-phosphate => Pyridoxamine 5'-phosphate + Pyruvate  (cytosol)
   Genes: glyA [WP_004918268_1]

9. Hypothetical enyme (HYPOE), EC 3.1.3.74
   H2O + Pyridoxamine 5'-phosphate => Phosphate + Pyridoxamine  (cytosol)

10. Pyridoxamine 5'-phosphate oxidase (PYAM5PO), EC 1.4.3.5
   H2O + O2 + Pyridoxamine 5'-phosphate => Hydrogen peroxide + Ammonium + Pyridoxal 5'-phosphate  (cytosol)
   Genes: pdxH [WP_004920279_1]

11. Alanine transaminase (ALATA_L2)
   L-Alanine + Pyridoxal 5'-phosphate => Pyridoxamine 5'-phosphate + Pyruvate  (cytosol)
   Genes: glyA [WP_004918268_1]

12. Aspartate 1-decarboxylase (ASP1DC), EC 4.1.1.15
   L-Aspartate + H+ => Beta-Alanine + CO2  (cytosol)
   Genes: panD [WP_004920272_1]

13. Pantothenate synthase (PANTS), EC 6.3.2.1
   Beta-Alanine + ATP + (R)-Pantoate => AMP + H+ + (R)-Pantothenate + Diphosphate  (cytosol)
   Genes: panC [WP_004919580_1]

14. Pantothenate kinase (PNTK), EC 2.7.1.33
   ATP + (R)-Pantothenate => D-4'-Phosphopantothenate + ADP + H+  (cytosol)
   Genes: udk [WP_004918954_1] or RIEAN_RS05785 [WP_013447004_1]

15. Phosphopantothenate-cysteine ligase (PPNCL2), EC 6.3.2.5
   D-4'-Phosphopantothenate + CTP + L-Cysteine => N-((R)-4-Phosphopantothenoyl)-L-cysteine + CMP + H+ + Diphosphate  (cytosol)
   Genes: coaBC [WP_013447054_1]

16. Phosphopantothenoylcysteine decarboxylase (PPCDC), EC 4.1.1.36
   N-((R)-4-Phosphopantothenoyl)-L-cysteine + H+ => CO2 + Pantetheine 4'-phosphate  (cytosol)
   Genes: coaBC [WP_013447054_1]

17. Pantetheine-phosphate adenylyltransferase (PTPATi), EC 2.7.7.3
   ATP + H+ + Pantetheine 4'-phosphate => Dephospho-CoA + Diphosphate  (cytosol)
   Genes: coaD [WP_013447135_1]

18. Dephospho-CoA kinase (DPCOAK), EC 2.7.1.24
   ATP + Dephospho-CoA => ADP + CoA + H+  (cytosol)
   Genes: coaE [WP_013447085_1]

19. Biotin synthase (ala-L producing) (BTS2)
   L-Cysteine + Dethiobiotin => L-Alanine + Biotin + 2 H+  (cytosol)
   Genes: bioB [WP_004916302_1]

20. Biotin synthase (BTS3r), EC 2.8.1.6
   Dethiobiotin + 2 Sulfur <=> Biotin + Hydrogen sulfide  (cytosol)

21. Biotin synthase (BTS4), EC 2.8.1.6
   S-Adenosyl-L-methionine + Dethiobiotin + Sulfur => Biotin + 5'-Deoxyadenosine + H+ + L-Methionine  (cytosol)
   Genes: bioB [WP_004916302_1]

22. 5'-deoxyadenosine nuclosidase (5DOAN)
   5'-Deoxyadenosine + H2O => 5'-deoxyribose + Adenine  (cytosol)
   Genes: RIEAN_RS08475 [WP_013447164_1]

23. Chorismate pyruvate lyase (CHRPL), EC 4.1.3.40
   Chorismate => 4-Hydroxybenzoate + Pyruvate  (cytosol)
   Genes: RIEAN_RS05650 [WP_004920475_1]

24. 3,4-Dihydroxy-2-butanone-4-phosphate synthase (DB4PS), EC 4.1.99.12
   D-Ribulose 5-phosphate => 3,4-dihydroxy-2-butanone 4-phosphate + Formate + H+  (cytosol)
   Genes: ribA [WP_004916627_1] or ribB [WP_004919723_1]

25. Riboflavin synthase (RBFSa), EC 2.5.1.78
   4-(1-D-Ribitylamino)-5-aminouracil + 3,4-dihydroxy-2-butanone 4-phosphate => 6,7-Dimethyl-8-(1-D-ribityl)lumazine + 2 H2O + Phosphate  (cytosol)
   Genes: RIEAN_RS05065 [WP_004917142_1]

26. Riboflavin synthase (RBFSb), EC 2.5.1.9
   2 6,7-Dimethyl-8-(1-D-ribityl)lumazine => 4-(1-D-Ribitylamino)-5-aminouracil + Riboflavin  (cytosol)
   Genes: ribH [WP_004916130_1] or RIEAN_RS05065 [WP_004917142_1]

27. Riboflavin kinase (RBFK), EC 2.7.1.26
   ATP + Riboflavin => ADP + FMN + H+  (cytosol)
   Genes: RIEAN_RS08665 [WP_004919451_1]

28. FMN adenylyltransferase (FMNAT), EC 2.7.7.2
   ATP + FMN + H+ => FAD + Diphosphate  (cytosol)
   Genes: RIEAN_RS08665 [WP_004919451_1]

29. Erythrose 4-phosphate dehydrogenase (E4PD), EC 1.2.1.72
   D-Erythrose 4-phosphate + H2O + NAD+ <=> 4-Phospho-D-erythronate + 2 H+ + NADH  (cytosol)
   Genes: gap [WP_004916927_1]

30. Erythronate 4-phosphate (4per) dehydrogenase (PERD), EC 1.1.1.290
   4-Phospho-D-erythronate + NAD+ <=> H+ + NADH + 2-Oxo-3-hydroxy-4-phosphobutanoate  (cytosol)

31. O-Phospho-4-hydroxy-L-threonine:2-oxoglutarate aminotransferase (OHPBAT), EC 2.6.1.52
   L-Glutamate + 2-Oxo-3-hydroxy-4-phosphobutanoate <=> 2-Oxoglutarate + O-Phospho-4-hydroxy-L-threonine  (cytosol)

32. 2-oxoglutarate decarboxylase (OXGDC2), EC 4.1.1.71
   2-Oxoglutarate + H+ + Thiamine diphosphate => CO2 + Succinate semialdehyde-thiamin diphosphate anion  (cytosol)

33. 2-succinyl-6-hydroxy-2,4-cyclohexadiene 1-carboxylate synthase (SHCHCS2)
   Isochorismate + Succinate semialdehyde-thiamin diphosphate anion => 2-Succinyl-6-hydroxy-2,4-cyclohexadiene-1-carboxylate + Pyruvate + Thiamine diphosphate  (cytosol)
   Genes: menD [WP_004917558_1]

34. O-succinylbenzoate-CoA synthase (SUCBZS), EC 4.2.1.113
   2-Succinyl-6-hydroxy-2,4-cyclohexadiene-1-carboxylate => H2O + O-Succinylbenzoate  (cytosol)
   Genes: RIEAN_RS03095 [WP_004918679_1]

35. O-succinylbenzoate-CoA ligase (SUCBZL), EC 6.2.1.26
   ATP + CoA + O-Succinylbenzoate => AMP + Diphosphate + O-Succinylbenzoyl-CoA  (cytosol)
   Genes: RIEAN_RS03510 [WP_014411257_1]

36. Naphthoate synthase (NPHS), EC 4.1.3.36
   O-Succinylbenzoyl-CoA => CoA + 1,4-Dihydroxy-2-naphthoate  (cytosol)
   Genes: RIEAN_RS01460 [WP_013446760_1]

37. 1,4-dihydroxy-2-naphthoate octaprenyltransferase (DHNAOT)
   1,4-Dihydroxy-2-naphthoate + All-trans-Octaprenyl diphosphate => 2-Demethylmenaquinone 8 + CO2 + H+ + Diphosphate  (cytosol)
   Genes: menA [WP_004918884_1]

38. 1,4-dihydroxy-2-naphthoate octaprenyltransferase (DHNAOT4), EC 2.5.1.74
   1,4-Dihydroxy-2-naphthoate + H+ + All-trans-Octaprenyl diphosphate => 2-Demethylmenaquinol 8 + CO2 + Diphosphate  (cytosol)
   Genes: menA [WP_004918884_1]

39. S-adenosylmethione:2-demthylmenaquinole methyltransferase (menaquinone 8) (AMMQLT8), EC 2.1.1.163
   2-Demethylmenaquinol 8 + S-Adenosyl-L-methionine => S-Adenosyl-L-homocysteine + H+ + Menaquinol 8  (cytosol)
   Genes: ubiE [WP_004919248_1]

40. GDP diphosphokinase (GDPDPK), EC 2.7.6.5
   ATP + GDP => AMP + H+ + Guanosine 3',5'-bis(diphosphate)  (cytosol)
   Genes: RIEAN_RS01110 [WP_013446741_1] or RIEAN_RS10105 [WP_013447263_1]

41. Guanosine-3',5'-bis(diphosphate) 3'-diphosphatase (PPGPPDP), EC 3.1.7.2
   H2O + Guanosine 3',5'-bis(diphosphate) => GDP + Diphosphate  (cytosol)
   Genes: mazG [WP_004919543_1] or RIEAN_RS01110 [WP_013446741_1] or RIEAN_RS10105 [WP_013447263_1]

42. Glutathione hydralase (periplasmic) (GTHRDHpp), EC 3.4.19, 3.4.19.13
   Reduced glutathione + H2O => Cys-Gly + L-Glutamate  (periplasm)
   Genes: ggt [WP_013446743_1]

43. GTP cyclohydrolase I (GTPCI), EC 3.5.4.16
   GTP + H2O => 2-Amino-4-hydroxy-6-(erythro-1,2,3-trihydroxypropyl)dihydropteridine triphosphate + Formate + H+  (cytosol)
   Genes: folE [WP_013447099_1]

44. Dihydroneopterin triphosphate pyrophosphatase (DNTPPA), EC 3.6.1.67
   2-Amino-4-hydroxy-6-(erythro-1,2,3-trihydroxypropyl)dihydropteridine triphosphate + H2O => Dihydroneopterin monophosphate + H+ + Diphosphate  (cytosol)
   Genes: RIEAN_RS07570 [WP_004916730_1] or RIEAN_RS03155 [WP_004918706_1] or RIEAN_RS00440 [WP_004919174_1]

45. Dihydroneopterin monophosphate dephosphorylase (DNMPPA), EC 3.6.1.-
   Dihydroneopterin monophosphate + H2O => Dihydroneopterin + Phosphate  (cytosol)
   Genes: RIEAN_RS07570 [WP_004916730_1] or RIEAN_RS03155 [WP_004918706_1]

46. Dihydroneopterin aldolase reversible (DHNPA2r), EC 4.1.2.25
   Dihydroneopterin <=> 6-hydroxymethyl dihydropterin + Glycolaldehyde  (cytosol)
   Genes: folB [WP_004916829_1] or fsa [WP_004919237_1]

47. 6-hydroxymethyl-dihydropterin pyrophosphokinase (HPPK2), EC 2.7.6.3
   6-hydroxymethyl dihydropterin + ATP => 6-hydroxymethyl-dihydropterin pyrophosphate + AMP + H+  (cytosol)

48. GTP cyclohydrolase II (25drapp) (GTPCII2), EC 3.5.4.25
   GTP + 3 H2O => 2,5-Diamino-6-(ribosylamino)-4-(3H)-pyrimidinone 5'-phosphate + Formate + 2 H+ + Diphosphate  (cytosol)
   Genes: ribB [WP_004919723_1]

49. Diaminohydroxyphosphoribosylaminopryrimidine deaminase (25drapp) (DHPPDA2), EC 3.5.4.26
   2,5-Diamino-6-(ribosylamino)-4-(3H)-pyrimidinone 5'-phosphate + H+ + H2O => 5-Amino-6-(5'-phosphoribosylamino)uracil + Ammonium  (cytosol)
   Genes: ribD [WP_004919537_1]

50. 5-amino-6-(5-phosphoribosylamino)uracil reductase (APRAUR), EC 1.1.1.193
   5-Amino-6-(5'-phosphoribosylamino)uracil + H+ + NADPH => 5-Amino-6-(5'-phosphoribitylamino)uracil + NADP+  (cytosol)
   Genes: ribD [WP_004919537_1] or (ribH [WP_004916130_1] and RIEAN_RS05065 [WP_004917142_1])

51. Pyrimidine phosphatase (PMDPHT), EC 3.1.3.-
   5-Amino-6-(5'-phosphoribitylamino)uracil + H2O => 4-(1-D-Ribitylamino)-5-aminouracil + Phosphate  (cytosol)
   Genes: ribH [WP_004916130_1] and RIEAN_RS05065 [WP_004917142_1]

52. GTP diphosphokinase (GTPDPK), EC 2.7.6.5
   ATP + GTP => AMP + Guanosine 3'-diphosphate 5'-triphosphate + H+  (cytosol)
   Genes: RIEAN_RS01110 [WP_013446741_1] or RIEAN_RS09190 [WP_013447209_1]

53. Guanosine 3'-diphosphate 5'-triphosphate 3'-diphosphatase (GDPTPDP), EC 3.1.7.2
   Guanosine 3'-diphosphate 5'-triphosphate + H2O => GTP + Diphosphate  (cytosol)
   Genes: mazG [WP_004919543_1] or RIEAN_RS01110 [WP_013446741_1] or RIEAN_RS10105 [WP_013447263_1]

54. Isochorismate synthase (ICHORS), EC 5.4.4.2
   Chorismate <=> Isochorismate  (cytosol)
   Genes: RIEAN_RS08620 [WP_004919467_1]

55. Isopentenyl-diphosphate D-isomerase (IPDDI), EC 5.3.3.2
   Isopentenyl diphosphate <=> Dimethylallyl diphosphate  (cytosol)
   Genes: idi [WP_004919347_1]

56. Dimethylallyltranstransferase (DMATT), EC 2.5.1.1
   Dimethylallyl diphosphate + Isopentenyl diphosphate => Geranyl diphosphate + Diphosphate  (cytosol)
   Genes: RIEAN_RS02490 [WP_004920191_1] or RIEAN_RS02390 [WP_013446815_1]

57. Geranyltranstransferase (GRTT), EC 2.5.1.10
   Geranyl diphosphate + Isopentenyl diphosphate => Farnesyl diphosphate + Diphosphate  (cytosol)
   Genes: RIEAN_RS02490 [WP_004920191_1] or RIEAN_RS02390 [WP_013446815_1]

58. Octaprenyl pyrophosphate synthase (OCTDPS), EC 2.5.1.90
   Farnesyl diphosphate + 5 Isopentenyl diphosphate => All-trans-Octaprenyl diphosphate + 5 Diphosphate  (cytosol)
   Genes: RIEAN_RS02490 [WP_004920191_1]

59. Undecaprenyl diphosphate synthase (UDCPDPS), EC 2.5.1, 2.5.1.31, 2.5.1.
   Farnesyl diphosphate + 8 Isopentenyl diphosphate => 8 Diphosphate + Undecaprenyl diphosphate  (cytosol)
   Genes: uppS [WP_004917596_1]

60. Lipoyl(octanoyl) transferase (LIPOCT)
   H+ + Octanoyl-ACP (n-C8:0ACP) => Acyl carrier protein + Octanoate (protein bound)  (cytosol)
   Genes: lipB [WP_004918904_1]

61. Lipoate synthase (LIPOS)
   [4Fe-4S] iron-sulfur cluster + 2 S-Adenosyl-L-methionine + H+ + NAD+ + Octanoate (protein bound) => [2Fe-2S] iron-sulfur cluster + 2 5'-Deoxyadenosine + 2 Fe2+ + Lipoate (protein bound) + 2 L-Methionine + NADH  (cytosol)
   Genes: lipA [WP_004920305_1]

62. Biotin synthase (BTS5)
   [2Fe-2S] iron-sulfur cluster + S-Adenosyl-L-methionine + Dethiobiotin => [2Fe-1S] desulfurated iron-sulfur cluster + Biotin + 5'-Deoxyadenosine + H+ + L-Methionine  (cytosol)
   Genes: bioB [WP_004916302_1]

63. ISC [2Fe-2S] regeneration (I2FE2SR)
   [2Fe-1S] desulfurated iron-sulfur cluster + IscS with bound sulfur + IscU scaffold protein => 4 H+ + IscS sulfur acceptor protein + IscU with bound [2Fe-2S] cluster  (cytosol)
   Genes: RIEAN_RS04035 [WP_004918179_1] and RIEAN_RS02370 [WP_013446811_1]

64. ISC Cysteine desulfuration (ICYSDS)
   L-Cysteine + IscS sulfur acceptor protein => L-Alanine + IscS with bound sulfur  (cytosol)
   Genes: RIEAN_RS02370 [WP_013446811_1]

65. ISC [2Fe-2S] Synthesis II (I2FE2SS2)
   FADH2 + 2 Fe2+ + 2 IscS with bound sulfur + IscU with bound [2Fe-2S] cluster => FAD + 6 H+ + 2 IscS sulfur acceptor protein + IscU with two bound [2Fe-2S] clusters  (cytosol)
   Genes: RIEAN_RS04035 [WP_004918179_1] and RIEAN_RS02370 [WP_013446811_1]

66. ISC [4Fe-4S] Reduction (I4FE4SR)
   FADH2 + 2 H+ + IscU with two bound [2Fe-2S] clusters => FAD + IscU with bound [4Fe-4S] cluster  (cytosol)
   Genes: RIEAN_RS04035 [WP_004918179_1] and RIEAN_RS02370 [WP_013446811_1]

67. ISC [4Fe-4S] Transfer (I4FE4ST)
   4 H+ + IscU with bound [4Fe-4S] cluster => [4Fe-4S] iron-sulfur cluster + IscU scaffold protein  (cytosol)
   Genes: RIEAN_RS04035 [WP_004918179_1] and RIEAN_RS02370 [WP_013446811_1]

68. Iron-sulfur cluster damage (peroxide, spontaneous) (FESD1s)
   2 [4Fe-4S] iron-sulfur cluster + 2 H+ + Hydrogen peroxide => 2 [3Fe-4S] damaged iron-sulfur cluster + 2 Fe3+ + 2 H2O  (cytosol)
   Genes: none (spontaneous)

69. Iron-sulfur cluster repair (FESR)
   [3Fe-4S] damaged iron-sulfur cluster + Fe2+ => [4Fe-4S] iron-sulfur cluster  (cytosol)
   Genes: ric [WP_004919495_1]

70. ISC [2Fe-2S] Transfer (I2FE2ST)
   4 H+ + IscU with bound [2Fe-2S] cluster => [2Fe-2S] iron-sulfur cluster + IscU scaffold protein  (cytosol)
   Genes: RIEAN_RS04035 [WP_004918179_1] and RIEAN_RS02370 [WP_013446811_1]

71. SUF [2Fe-2S] regeneration (S2FE2SR)
   [2Fe-1S] desulfurated iron-sulfur cluster + ATP + H2O + SufBCD scaffold complex + SufSE with bound sulfur => ADP + 5 H+ + Phosphate + SufBCD with bound [2Fe-2S] cluster + SufSE sulfur acceptor complex  (cytosol)
   Genes: RIEAN_RS06985 [WP_004916415_1] and sufB [WP_013446996_1] and sufC [WP_013447001_1] and sufD [WP_013447002_1] and RIEAN_RS05950 [WP_013447014_1]

72. SUF [2Fe-2S] Transfer (S2FE2ST)
   4 H+ + SufBCD with bound [2Fe-2S] cluster => [2Fe-2S] iron-sulfur cluster + SufBCD scaffold complex  (cytosol)

73. SUF Cysteine desulfuration (SCYSDS)
   L-Cysteine + SufSE sulfur acceptor complex => L-Alanine + SufSE with bound sulfur  (cytosol)
   Genes: RIEAN_RS06985 [WP_004916415_1] and RIEAN_RS05950 [WP_013447014_1]

74. Ferrochelatase (FCLT), EC 4.99.1.1
   Fe2+ + Protoporphyrin => 2 H+ + Protoheme  (cytosol)
   Genes: hemH [WP_013447082_1]

75. 3-methyl-2-oxobutanoate hydroxymethyltransferase (MOHMT), EC 2.1.2.11
   3-Methyl-2-oxobutanoate + H2O + 5,10-Methylenetetrahydrofolate => 2-Dehydropantoate + 5,6,7,8-Tetrahydrofolate  (cytosol)
   Genes: panB [WP_004916737_1]

76. 2-dehydropantoate 2-reductase (DPR), EC 1.1.1.169
   2-Dehydropantoate + H+ + NADPH => NADP+ + (R)-Pantoate  (cytosol)

77. NAD diphosphatase (NADDP), EC 3.6.1.9
   H2O + NAD+ => AMP + 2 H+ + NMN  (cytosol)
   Genes: RIEAN_RS07185 [WP_004916529_1] or ligA [WP_004919644_1]

78. Nicotinamide-nucleotide adenylyltransferase (NMNAT), EC 2.7.7.18
   ATP + H+ + NMN => NAD+ + Diphosphate  (cytosol)
   Genes: nadD [WP_004917388_1]

79. NAD kinase (NADK), EC 2.7.1.23
   ATP + NAD+ => ADP + H+ + NADP+  (cytosol)
   Genes: RIEAN_RS04685 [WP_004917271_1]

80. NAD synthase (nh3) (NADS1), EC 6.3.1.5
   ATP + Deamino-NAD+ + Ammonium => AMP + H+ + NAD+ + Diphosphate  (cytosol)
   Genes: nadE [WP_004919608_1]

81. Nicotinamidase (NNAM), EC 3.5.1.19
   H2O + Nicotinamide => Nicotinate + Ammonium  (cytosol)
   Genes: RIEAN_RS00095 [WP_004918041_1] or pncA [WP_004918787_1]

82. Pyridoxal kinase (PYDXK), EC 2.7.1.35
   ATP + Pyridoxal => ADP + H+ + Pyridoxal 5'-phosphate  (cytosol)

83. Thiamine kinase (TMK), EC 2.7.1.89
   ATP + Thiamin => ADP + H+ + Thiamin monophosphate  (cytosol)

84. Thiamine-phosphate kinase (TMPK), EC 2.7.4.16
   ATP + Thiamin monophosphate => ADP + Thiamine diphosphate  (cytosol)
   Genes: thiL [WP_004916306_1]

85. Coproporphyrinogen oxidase (O2 required) (CPPPGO), EC 1.3.3.3
   Coproporphyrinogen III + 2 H+ + O2 => 2 CO2 + 2 H2O + Protoporphyrinogen IX  (cytosol)
   Genes: WP_013447151.1 or (hemN [WP_004918772_1] and WP_013447151.1)

86. Protoporphyrinogen oxidase (aerobic) (PPPGO), EC 1.3.3.4
   1.5 O2 + Protoporphyrinogen IX => 3 H2O + Protoporphyrin  (cytosol)
   Genes: RIEAN_RS00470 [WP_013446684_1] or prmC [WP_013446751_1]

87. Oxygen Independent coproporphyrinogen-III oxidase (CPPPGO2), EC 1.3.99.22
   2 S-Adenosyl-L-methionine + Coproporphyrinogen III => 2 CO2 + 2 5'-Deoxyadenosine + 2 L-Methionine + Protoporphyrinogen IX  (cytosol)
   Genes: hemN [WP_004918772_1]

88. Glutamate-1-semialdehyde aminotransferase (G1SAT), EC 5.4.3.8
   L-Glutamate 1-semialdehyde <=> 5-Amino-4-oxopentanoate  (cytosol)
   Genes: hemL [WP_004919419_1]

89. Porphobilinogen synthase (PPBNGS), EC 4.2.1.24
   2 5-Amino-4-oxopentanoate => H+ + 2 H2O + Porphobilinogen  (cytosol)
   Genes: hemB [WP_004918710_1]

90. Hydroxymethylbilane synthase (HMBS), EC 4.3.1.8
   H2O + 4 Porphobilinogen => Hydroxymethylbilane + 4 Ammonium  (cytosol)
   Genes: hemC [WP_004916390_1]

91. Uroporphyrinogen-III synthase (UPP3S), EC 4.2.1.75
   Hydroxymethylbilane => H2O + Uroporphyrinogen III  (cytosol)

92. Uroporphyrinogen decarboxylase (uroporphyrinogen III) (UPPDC1), EC 4.1.1.37
   4 H+ + Uroporphyrinogen III => 4 CO2 + Coproporphyrinogen III  (cytosol)
   Genes: hemE [WP_004916387_1]

93. Glutamyl-tRNA reductase (GLUTRR), EC 1.2.1.70
   L-Glutamyl-tRNA(Glu) + H+ + NADPH => L-Glutamate 1-semialdehyde + NADP+ + TRNA (Glu)  (cytosol)
   Genes: hemA [WP_014615061_1]

94. Glutamyl-tRNA synthetase (GLUTRS), EC 6.1.1.24
   ATP + L-Glutamate + TRNA (Glu) => AMP + L-Glutamyl-tRNA(Glu) + Diphosphate  (cytosol)
   Genes: gltX [WP_004918121_1]